DNA replication in Pseudolactococcus insecticola

Class: Genetic information processing. Proteins placed by automatic annotation (unreviewed entries).

Member: ribonucleoside-diphosphate reductase (EC 1.17.4.1). Genes: nrdF (Hs20B_04300, A0A6A0B4D2), nrdE-2 (Hs20B_04290, A0A6A0B670)
  a 2'-deoxyribonucleoside 5'-diphosphate + [thioredoxin]-disulfide + H2O = a ribonucleoside 5'-diphosphate + [thioredoxin]-dithiol [RHEA:23252]
